EMBL GEMs Oceanithermus profundus DSM 14977: Nitrogen metabolism
Organism: Oceanithermus profundus DSM 14977
4 reactions and 8 genes.
The model file names no subsystems; reactions are grouped by the subsystem or pathway that their identifiers have in BiGG, VMH, KEGG or MetaCyc, so a group may be only a fragment of its pathway.

reaction | equation | compartment | EC | gene rule | PMID
GLMS_syn: L-glutamate ferredoxin oxidoreductase | 2-Oxoglutarate + L-Glutamine + 2 H+ + 2 Reduced ferredoxin → 2 L-Glutamate + 2 Oxidized ferredoxin | cytosol | 1.4.7.1 | WP_013457795.1 | -
GLYCL_2: GLYCL 2 | CO2 + 5,10-Methylenetetrahydrofolate + NADH + Ammonium → Glycine + NAD+ + 5,6,7,8-Tetrahydrofolate | cytosol | 2.1.2.10 | WP_041554125.1 | -
H2CO3D: Carboxylic acid dissociation | CO2 + H2O ⇌ Carbonic acid | cytosol | - | WP_013457217.1 | -
NO3R3pp: Nitrate reductase (Cytochrome c) periplasmic | 4 H+ [cytosol] + Nitrate [cytosol] + 2 Ferrocytochrome C [cytosol] → H2O [cytosol] + Nitrite [cytosol] + 2 H+ [periplasm] + 2 Ferricytochrome c [cytosol] | several | - | WP_013458046.1 and WP_013458047.1 and WP_013458048.1 and WP_013458049.1 and WP_013458050.1 | -

Genes: WP_013457795.1, WP_041554125.1, WP_013457217.1, WP_013458046.1, WP_013458047.1, WP_013458048.1, WP_013458049.1, WP_013458050.1